Organism: Solanum lycopersicum
Source: MapMan bin assignment (MapMan store resource 539)

Pre-assembly (18):
Solyc07g014610, LOC101246235, LOC101254228, Solyc07g006330, LOC101250557, LOC101253473, Solyc08g076550, LOC101264849, Solyc03g117650, Solyc02g081610, LOC101248350, LOC101255565, LOC101244825, LOC101265988, Solyc05g010730, LOC101246849, LOC101245572, LOC101252969

Transamidase complex (5):
Solyc09g059600, Solyc02g067820, LOC101244104, LOC101254419, LOC101249586

Remodeling (1):
- LOC101251070 (uncharacterized protein C630.12)

MapMan bin: Protein modification > lipidation > glycophosphatidylinositol (GPI) anchor addition
Identifier: 18.3.4
Parent bin: Protein modification > lipidation
Child terms with annotated genes: Protein modification > lipidation > glycophosphatidylinositol (GPI) anchor addition > GPI pre-assembly (18); Protein modification > lipidation > glycophosphatidylinositol (GPI) anchor addition > GPI transamidase complex (5); Protein modification > lipidation > glycophosphatidylinositol (GPI) anchor addition > GPI remodeling (1)
